UDP-N-acetyl-alpha-D-glucosamine biosynthesis in Desulfurella amilsii

Class: Nucleotide-sugar biosynthesis. Proteins placed by automatic annotation (unreviewed entries).

Sub-pathway: UDP-N-acetyl-alpha-D-glucosamine from N-acetyl-alpha-D-glucosamine 1-phosphate
Step 1 of 1: UDP-N-acetylglucosamine diphosphorylase (EC 2.7.7.23); glucosamine-1-phosphate N-acetyltransferase (EC 2.3.1.157). Genes: glmU (DESAMIL20_222, A0A1X4Y019)
  N-acetyl-alpha-D-glucosamine 1-phosphate + UTP + H(+) = UDP-N-acetyl-alpha-D-glucosamine + diphosphate [RHEA:13509]
  alpha-D-glucosamine 1-phosphate + acetyl-CoA = N-acetyl-alpha-D-glucosamine 1-phosphate + CoA + H(+) [RHEA:13725]
